Organism: Sinocyclocheilus rhinocerous. Proteins placed by automatic annotation (unreviewed entries).

Sub-pathway: (S)-allantoin from urate
Step 1 of 3: factor independent urate hydroxylase (EC 1.7.3.3). Genes: ENSSRHG00000011810.1 (A0A673H9H8), uox (A0A673N8H6)
  urate + O2 + H2O = 5-hydroxyisourate + H2O2 [RHEA:21368]
Step 3 of 3: 2-oxo-4-hydroxy-4-carboxy-5-ureidoimidazoline decarboxylase (EC 4.1.1.97). Genes: LOC107716415 (A0A673G7Z6), LOC107705192 (A0A673HQ99)
  5-hydroxy-2-oxo-4-ureido-2,5-dihydro-1H-imidazole-5-carboxylate + H(+) = (S)-allantoin + CO2 [RHEA:26301]

Pathway: urate degradation (purine metabolism) in Sinocyclocheilus rhinocerous.
